Organism: Salinicola tamaricis F01, genome GCF_003006155.1 (Gammaproteobacteria); 3 of 4 orthologous groups of one pathway present.

- FhaC, Two-partner (type Vb) secretion system  protein, HlyB/FhaC/ShlB/HecB family (COG2831): CN538_RS17160 (WP_164999649.1, 554 aa)
- TamB, Autotransporter translocation and assembly protein TamB (COG2911): CN538_RS17030 (WP_106420202.1, 421 aa), CN538_RS20495 (WP_164999451.1, 203 aa)
- EstA, Secreted esterase EstA, contains T5SS autotransporter beta-barrel domain (COG5571): CN538_RS13230 (WP_207233497.1, 612 aa)
Not found in this genome: Hia (COG5295)

Pathway or system: Type V secretion system.
